Organism: Roseicyclus persicicus. Proteins placed by automatic annotation (unreviewed entries).

Sub-pathway: (S)-lactate from pyruvate
Step 1 of 1: L-lactate dehydrogenase (EC 1.1.1.27). Genes: ldh (HCU73_09420, A0A7X6GZV6)
  (S)-lactate + NAD(+) = pyruvate + NADH + H(+) [RHEA:23444]

Pathway: pyruvate fermentation to lactate (fermentation) in Roseicyclus persicicus.
